Organism: Oryza alta
Source: MapMan bin assignment (PLAZA 5.0)

Genes assigned to this bin (4):
GWHGAZTO016124, GWHGAZTO021229, GWHGAZTO067906, GWHGAZTO072838

MapMan bin: Protein biosynthesis > organelle machinery > translation initiation > initiation factor (IF-3)
Identifier: 17.7.3.4
Parent bin: Protein biosynthesis > organelle machinery > translation initiation
